One subsystem of EMBL GEMs Xenorhabdus doucetiae FRM16, a genome-scale metabolic model of Xenorhabdus doucetiae FRM16: 29 reactions and 25 genes.
The model file names no subsystems; reactions are grouped by the subsystem or pathway that their identifiers have in BiGG, VMH, KEGG or MetaCyc, so a group may be only a fragment of its pathway.

reaction | equation | compartment | EC | gene rule | PMID
L-alanyl-gamma-glutamate epimerase | L-alanine-D-glutamate <=> L-alanine-L-glutamate | cytosol | 5.1.1.20 | - | -
L-alanyl-gamma-L-glutamate peptidase | L-alanine-L-glutamate + H2O => L-Alanine + L-Glutamate | cytosol | 3.4.13.18 | WP_045969411.1 | -
Murein D,D-endopeptidase (murein3px4p) (periplasm) | H2O + Two disacharide linked murein units, tripeptide crosslinked tetrapeptide (A2pm->D-ala) (middle of chain) => Two linked disacharide tetrapeptide and tripeptide murein units (uncrosslinked, middle of chain) | periplasm | - | WP_045968307.1 | -
Murein lytic transglycosylase (murein4p3p) (periplasm) | Two linked disacharide tetrapeptide and tripeptide murein units (uncrosslinked, middle of chain) => N-Acetyl-D-glucosamine(anhydrous)N-Acetylmuramyl-tripeptide + N-Acetyl-D-glucosamine(anhydrous)N-Acetylmuramyl-tetrapeptide | periplasm | - | WP_045968783.1 or WP_045969340.1 or WP_045970232.1 or WP_045970713.1 or WP_045971768.1 or WP_045972572.1 or WP_045973331.1 | -
N-Acetyl-D-glucosamine(anhydrous)N-Acetylmuramyl-tripeptide amidase (periplasm) | N-Acetyl-D-glucosamine(anhydrous)N-Acetylmuramyl-tripeptide + H2O => L-alanine-D-glutamate-meso-2,6-diaminoheptanedioate + N-Acetyl-D-glucosamine(anhydrous)N-Acetylmuramic acid | periplasm | - | WP_045972574.1 or WP_084720906.1 | -
GlcNAc-anhMurNAc transport in via proton symport (periplasm) | N-Acetyl-D-glucosamine(anhydrous)N-Acetylmuramic acid [periplasm] + H+ [periplasm] => N-Acetyl-D-glucosamine(anhydrous)N-Acetylmuramic acid [cytosol] + H+ [cytosol] | several | - | WP_045968934.1 | -
N-Acetyl-D-glucosamine(anhydrous)N-Acetylmuramyl beta -1,4-N-acetylglucosaminidase | N-Acetyl-D-glucosamine(anhydrous)N-Acetylmuramic acid + H2O => N-Acetyl-D-glucosamine + 1,6-anhydrous-N-Acetylmuramate | cytosol | - | WP_045971287.1 | -
N-acetylglucosamine kinase | N-Acetyl-D-glucosamine + ATP => N-Acetyl-D-glucosamine 6-phosphate + ADP + H+ | cytosol | 2.7.1.59 | - | -
1,6-anhydrous-N-Acetylmuramate kinase | 1,6-anhydrous-N-Acetylmuramate + ATP + H2O => N-acetylmuramate 6-phosphate + ADP + H+ | cytosol | - | WP_045970373.1 | -
GlcNAc-anhMurNAc tripeptide transport in via proton symport (periplasm) | N-Acetyl-D-glucosamine(anhydrous)N-Acetylmuramyl-tripeptide [periplasm] + H+ [periplasm] => N-Acetyl-D-glucosamine(anhydrous)N-Acetylmuramyl-tripeptide [cytosol] + H+ [cytosol] | several | - | WP_045968934.1 | -
N-Acetyl-D-glucosamine(anhydrous)N-Acetylmuramyl-tripeptide amidase | N-Acetyl-D-glucosamine(anhydrous)N-Acetylmuramyl-tripeptide + H2O => L-alanine-D-glutamate-meso-2,6-diaminoheptanedioate + N-Acetyl-D-glucosamine(anhydrous)N-Acetylmuramic acid | cytosol | - | WP_045972062.1 | -
UDP-N-acetylmuramate:L-alanyl-gamma-D-glutamyl-meso-diaminopimelate ligase | L-alanine-D-glutamate-meso-2,6-diaminoheptanedioate + ATP + UDP-N-acetylmuramate => ADP + H+ + Phosphate + UDP-N-acetylmuramoyl-L-alanyl-D-gamma-glutamyl-meso-2,6-diaminopimelate | cytosol | - | WP_045968285.1 | -
N-Acetyl-D-glucosamine(anhydrous)N-Acetylmuramyl-tripeptide beta -1,4-N-acetylglucosaminidase | N-Acetyl-D-glucosamine(anhydrous)N-Acetylmuramyl-tripeptide + H2O => N-Acetyl-D-glucosamine + 1,6-anhydrous-N-Acetylmuramyl-tripeptide | cytosol | - | WP_045971287.1 | -
Anhydrous-N-Acetylmuramyl-tripeptide amidase | 1,6-anhydrous-N-Acetylmuramyl-tripeptide + H2O => L-alanine-D-glutamate-meso-2,6-diaminoheptanedioate + 1,6-anhydrous-N-Acetylmuramate | cytosol | - | WP_045972062.1 | -
N-Acetyl-D-glucosamine(anhydrous)N-Acetylmuramyl-tetrapeptide amidase (periplasm) | N-Acetyl-D-glucosamine(anhydrous)N-Acetylmuramyl-tetrapeptide + H2O => L-alanine-D-glutamate-meso-2,6-diaminoheptanedioate-D-alanine + N-Acetyl-D-glucosamine(anhydrous)N-Acetylmuramic acid | periplasm | - | WP_045972574.1 or WP_084720906.1 | -
Tetrapeptide (LalaDgluMdapDala) transport via ABC system (periplasm) | ATP [cytosol] + H2O [cytosol] + L-alanine-D-glutamate-meso-2,6-diaminoheptanedioate-D-alanine [periplasm] => L-alanine-D-glutamate-meso-2,6-diaminoheptanedioate-D-alanine [cytosol] + ADP [cytosol] + H+ [cytosol] + Phosphate [cytosol] | several | - | WP_045970928.1 and WP_045970929.1 and WP_045970931.1 and WP_045970933.1 and WP_045973486.1 | -
UDP-N-acetylmuramate:L-alanyl-gamma-D-glutamyl-meso-diaminopimelate-D-alanine ligase | L-alanine-D-glutamate-meso-2,6-diaminoheptanedioate-D-alanine + ATP + UDP-N-acetylmuramate => ADP + H+ + Phosphate + UDP-N-acetylmuramoyl-L-alanyl-D-gamma-glutamyl-meso-2,6-diaminopimelate-D-alanine | cytosol | - | WP_045968285.1 | -
UDP-N-acetylmuramoyl-L-alanyl-D-gamma-glutamyl-meso-2,6-diaminopimelate-D-alanine L,D-carboxypeptidase | H2O + UDP-N-acetylmuramoyl-L-alanyl-D-gamma-glutamyl-meso-2,6-diaminopimelate-D-alanine => D-Alanine + UDP-N-acetylmuramoyl-L-alanyl-D-gamma-glutamyl-meso-2,6-diaminopimelate | cytosol | - | - | -
GlcNAc-anhMurNAc tetrapeptide transport in via proton symport (periplasm) | N-Acetyl-D-glucosamine(anhydrous)N-Acetylmuramyl-tetrapeptide [periplasm] + H+ [periplasm] => N-Acetyl-D-glucosamine(anhydrous)N-Acetylmuramyl-tetrapeptide [cytosol] + H+ [cytosol] | several | - | WP_045968934.1 | -
N-Acetyl-D-glucosamine(anhydrous)N-Acetylmuramyl-tetrapeptide amidase | N-Acetyl-D-glucosamine(anhydrous)N-Acetylmuramyl-tetrapeptide + H2O => L-alanine-D-glutamate-meso-2,6-diaminoheptanedioate-D-alanine + N-Acetyl-D-glucosamine(anhydrous)N-Acetylmuramic acid | cytosol | - | WP_045972062.1 | -
N-Acetyl-D-glucosamine(anhydrous)N-Acetylmuramyl-tetrapeptide beta -1,4-N-acetylglucosaminidase | N-Acetyl-D-glucosamine(anhydrous)N-Acetylmuramyl-tetrapeptide + H2O => N-Acetyl-D-glucosamine + 1,6-anhydrous-N-Acetylmuramyl-tetrapeptide | cytosol | - | WP_045971287.1 | -
Anhydrous-N-Acetylmuramyl-tetrapeptide amidase | 1,6-anhydrous-N-Acetylmuramyl-tetrapeptide + H2O => L-alanine-D-glutamate-meso-2,6-diaminoheptanedioate-D-alanine + 1,6-anhydrous-N-Acetylmuramate | cytosol | - | WP_045972062.1 | -
Murein D,D-endopeptidase (murein5px4p) (periplasm) | H2O + Two disacharide linked murein units, pentapeptide crosslinked tetrapeptide (A2pm->D-ala) (middle of chain) => Two linked disacharide pentapeptide and tetrapeptide murein units (uncrosslinked, middle of chain) | periplasm | - | WP_045968307.1 | -
Murein D,D-endopeptidase (murein4px4px4p) (periplasm) | H2O + Three disacharide linked murein units (tetrapeptide crosslinked tetrapeptide (A2pm->D-ala) & tetrapeptide corsslinked tetrapeptide (A2pm->D-ala)) (middle of chain) => Three disacharide linked murein units (tetrapeptide crosslinked tetrapeptide (A2pm->D-ala), one uncrosslinked tetrapaptide) (middle of chain) | periplasm | - | WP_045968307.1 | -
Murein lytic transglycosylase (murein4px4p4p) (periplasm) | Three disacharide linked murein units (tetrapeptide crosslinked tetrapeptide (A2pm->D-ala), one uncrosslinked tetrapaptide) (middle of chain) => N-Acetyl-D-glucosamine(anhydrous)N-Acetylmuramyl-tetrapeptide + Two disacharide linked murein units, tetrapeptide corsslinked tetrapeptide (A2pm->D-ala) (middle of chain) | periplasm | - | WP_045968783.1 or WP_045969340.1 or WP_045970232.1 or WP_045970713.1 or WP_045971768.1 or WP_045972572.1 or WP_045973331.1 | -
Murein D,D-endopeptidase (murein4px4p) (periplasm) | H2O + Two disacharide linked murein units, tetrapeptide corsslinked tetrapeptide (A2pm->D-ala) (middle of chain) => Two linked disacharide tetrapeptide murein units (uncrosslinked, middle of chain) | periplasm | - | WP_045968307.1 | -
Murein lytic transglycosylase (murein4p4p) (periplasm) | Two linked disacharide tetrapeptide murein units (uncrosslinked, middle of chain) => 2 N-Acetyl-D-glucosamine(anhydrous)N-Acetylmuramyl-tetrapeptide | periplasm | - | WP_045968783.1 or WP_045969340.1 or WP_045970232.1 or WP_045970713.1 or WP_045971768.1 or WP_045972572.1 or WP_045973331.1 | -
Murein L,D-endopeptidase (murein5px3p) (periplasm) | H2O + Two disacharide linked murein units, pentapeptide corsslinked tripeptide (A2pm->A2pm) (middle of chain) => Two linked disacharide pentapeptide and tripeptide murein units (uncrosslinked, middle of chain) | periplasm | - | WP_045967893.1 or WP_045970679.1 or WP_045970957.1 or WP_045971190.1 | -
Murein lytic transglycosylase (murein3p3p) (periplasm) | Two linked disacharide tripeptide murein units (uncrosslinked, middle of chain) => 2 N-Acetyl-D-glucosamine(anhydrous)N-Acetylmuramyl-tripeptide | periplasm | - | WP_045968783.1 or WP_045969340.1 or WP_045970232.1 or WP_045970713.1 or WP_045971768.1 or WP_045972572.1 or WP_045973331.1 | -

Subsystem: Murein Recycling